Organism: Brassica oleracea
Source: MapMan bin assignment (PLAZA 5.0)

Genes assigned to this bin (18):
BolC5t30370H, BolC5t34287H, BolC7t43532H, BolC1t04537H, BolC9t53033H, BolC8t51889H, BolC2t10799H, BolC5t29416H, BolC1t05299H, BolC8t48828H, BolC3t16148H, BolC7t40984H, BolC2t09858H, BolC7t45439H, BolC4t27187H, BolC8t48826H, BolC3t19589H, BolC5t31227H

MapMan bin: Solute transport > channels > anion channel (QUAC/ALMT)
Identifier: 24.3.11
Parent bin: Solute transport > channels
